L-valine degradation in Macaca fascicularis

Class: Amino-acid degradation. Proteins placed by automatic annotation (unreviewed entries).

Member: 3-hydroxyisobutyrate dehydrogenase (EC 1.1.1.31). Genes: I7GH01, ENSMFAG00000035636.2 (A0A2K5V9R0)
  3-hydroxy-2-methylpropanoate + NAD(+) = 2-methyl-3-oxopropanoate + NADH + H(+) [RHEA:17681]
Member: 3-hydroxyisobutyryl-CoA hydrolase (EC 3.1.2.4). Genes: I7G8D4, ENSMFAG00000045282.2 (A0A2K5VSV5)
  3-hydroxy-2-methylpropanoyl-CoA + H2O = 3-hydroxy-2-methylpropanoate + CoA + H(+) [RHEA:20888]
